Gallimonas_merdigallinarum_corn_gapFilled_adapted (ParkinsonLab/Chicken_microbiome): L-homoserine biosynthesis
Organism: Candidatus Gallimonas merdigallinarum
4 reactions and 3 genes.

- ATP + L-Aspartate ⇌ ADP + 4-Phospho-L-aspartate in the cytosol. ATP:L-aspartate 4-phosphotransferase (EC 2.7.2.4), encoded by k141_665_2654_1347.
- Phosphate + NADP + L-Aspartate4-semialdehyde ⇌ H+ + NADPH + 4-Phospho-L-aspartate in the cytosol. L-Aspartate-4-semialdehyde:NADP+ oxidoreductase (phosphorylating) (EC 1.2.1.11), encoded by k141_211_944_1948.
- H+ + NADH + L-Aspartate4-semialdehyde → NAD + L-Homoserine in the cytosol. L-Homoserine:NAD+ oxidoreductase (EC 1.1.1.3), encoded by k141_351_2302_1136.
- H+ + NADPH + L-Aspartate4-semialdehyde → NADP + L-Homoserine in the cytosol. L-Homoserine:NADP+ oxidoreductase (EC 1.1.1.3), encoded by k141_351_2302_1136.

Genes: k141_665_2654_1347, k141_351_2302_1136, k141_211_944_1948